Tetrahydrofolate biosynthesis in Actinobacillus ureae ATCC 25976

Class: Cofactor biosynthesis. Proteins placed by automatic annotation (unreviewed entries).

Sub-pathway: 2-amino-4-hydroxy-6-hydroxymethyl-7,8-dihydropteridine diphosphate from 7,8-dihydroneopterin triphosphate
Step 3 of 4: dihydroneopterin aldolase (EC 4.1.2.25); 7,8-dihydroneopterin epimerase (EC 5.1.99.8). Genes: folB (HMPREF0027_0468, E8KF51), folB (HMPREF0027_2251, E8KK84)
  7,8-dihydroneopterin = 6-hydroxymethyl-7,8-dihydropterin + glycolaldehyde [RHEA:10540]
  7,8-dihydroneopterin = 7,8-dihydromonapterin [RHEA:45328]

Sub-pathway: 7,8-dihydrofolate from 2-amino-4-hydroxy-6-hydroxymethyl-7,8-dihydropteridine diphosphate and 4-aminobenzoate
Step 1 of 2: dihydropteroate synthase (EC 2.5.1.15). Genes: folP (HMPREF0027_2140, E8KJW6)
  (7,8-dihydropterin-6-yl)methyl diphosphate + 4-aminobenzoate = 7,8-dihydropteroate + diphosphate [RHEA:19949]
Step 2 of 2: tetrahydrofolate synthase (EC 6.3.2.17); dihydrofolate synthase (EC 6.3.2.12). Genes: folC (HMPREF0027_1212, E8KH95)
  (6S)-5,6,7,8-tetrahydrofolyl-(gamma-L-Glu)(n) + L-glutamate + ATP = (6S)-5,6,7,8-tetrahydrofolyl-(gamma-L-Glu)(n+1) + ADP + phosphate + H(+) [RHEA:10580]
  7,8-dihydropteroate + L-glutamate + ATP = 7,8-dihydrofolate + ADP + phosphate + H(+) [RHEA:23584]
  10-formyltetrahydrofolyl-(gamma-L-Glu)(n) + L-glutamate + ATP = 10-formyltetrahydrofolyl-(gamma-L-Glu)(n+1) + ADP + phosphate + H(+) [RHEA:51904]
  (6R)-5,10-methylenetetrahydrofolyl-(gamma-L-Glu)(n) + L-glutamate + ATP = (6R)-5,10-methylenetetrahydrofolyl-(gamma-L-Glu)(n+1) + ADP + phosphate + H(+) [RHEA:51912]

Sub-pathway: 5,6,7,8-tetrahydrofolate from 7,8-dihydrofolate
Step 1 of 1: dihydrofolate reductase (EC 1.5.1.3). Genes: folA (HMPREF0027_0922, E8KGF5)
  (6S)-5,6,7,8-tetrahydrofolate + NADP(+) = 7,8-dihydrofolate + NADPH + H(+) [RHEA:15009]

Not placed at a step:
Other members. Genes: folK (HMPREF0027_1982, E8KJG5)
